MapMan bin: Photosynthesis > photophosphorylation > linear electron flow > ferredoxin electron carrier activities
Species: Physcomitrium patens
Database: MapMan bin assignment (MapMan store resource 542)
Identifier: 1.1.5.1
Parent bin: Photosynthesis > photophosphorylation > linear electron flow
Child terms with annotated genes: Photosynthesis > photophosphorylation > linear electron flow > ferredoxin electron carrier activities > ferredoxin (Fd) targeted to NADP reduction (8); Photosynthesis > photophosphorylation > linear electron flow > ferredoxin electron carrier activities > ferredoxin (FdC) targeted to non-NADP reduction (2)

Photosynthesis > photophosphorylation > linear electron flow > ferredoxin electron carrier activities > ferredoxin (Fd) targeted to NADP reduction (8):
- pp3c10_16100v3.1
- pp3c10_16880v3.1
- pp3c17_18910v3.1
- pp3c3_22119v3.1
- pp3c3_22140v3.1
- pp3c4_8159v3.1
- pp3c4_8171v3.1
- pp3c4_8330v3.1

Photosynthesis > photophosphorylation > linear electron flow > ferredoxin electron carrier activities > ferredoxin (FdC) targeted to non-NADP reduction (2):
pp3c16_6230v3.1, pp3c17_15760v3.1
